Organism: Polynucleobacter asymbioticus QLW-P1DMWA-1, genome GCF_000016345.1 (Betaproteobacteria); 4 of 6 orthologous groups of one pathway present.

- PpsA, Phosphoenolpyruvate synthase/pyruvate phosphate dikinase (COG0574; EC 2.7.9.1;EC 2.7.9.2): PNUC_RS07500 (WP_011903270.1, 801 aa)
- PckG, Phosphoenolpyruvate carboxykinase, GTP-dependent (COG1274; EC 4.1.1.32): PNUC_RS10785 (WP_011903917.1, 621 aa)
- Fbp, Fructose-1,6-bisphosphatase (COG0158; EC 3.1.3.11): PNUC_RS03485 (WP_011902512.1, 335 aa)
- SuhB, Archaeal fructose-1,6-bisphosphatase (COG0483; EC 3.1.3.11): PNUC_RS04440 (WP_011902697.1, 262 aa)
Not found in this genome: PckA (COG1866), FbpC (COG3855)

Pathway or system: Gluconeogenesis.
